Phosphatidylethanolamine biosynthesis in Planctomyces bekefii

Class: Phospholipid metabolism. Proteins placed by automatic annotation (unreviewed entries).

Other members. Genes: E3A20_18200 (A0A5C6M360)
